Organism: Salmonella enterica subsp. arizonae. Proteins placed by automatic annotation (unreviewed entries).

Sub-pathway: protoheme from protoporphyrin-IX
Step 1 of 1: protoporphyrin ferrochelatase (EC 4.98.1.1); coproporphyrin ferrochelatase (EC 4.99.1.9). Genes: hemH (NCTC7307_04090, A0A2X4TXK2)
  heme b + 2 H(+) = protoporphyrin IX + Fe(2+) [RHEA:22584]
  Fe-coproporphyrin III + 2 H(+) = coproporphyrin III + Fe(2+) [RHEA:49572]

Pathway: protoheme biosynthesis (porphyrin-containing compound metabolism) in Salmonella enterica subsp. arizonae.
